Pathway: O-Antigen nucleotide sugar biosynthesis - Acetobacter aceti
KEGG pathway aace00541
Organism: Acetobacter aceti (Prokaryotes > Bacteria > Alphaproteobacteria > Acetobacter)
Projected from a reference pathway through KEGG orthologs, so not all of it need apply to this organism.
Class: Metabolism > Glycan biosynthesis and metabolism

[dTDP-L-Rha biosynthesis, Glc-1P => dTDP-L-Rha (module M00793, complete in this genome)]
1. D-Glucose 1-phosphate => dTDP-glucose. dTTP + D-Glucose 1-phosphate <=> Diphosphate + dTDP-glucose (R02328, EC 2.7.7.24). Catalysed by glucose-1-phosphate thymidylyltransferase: A0U92_14270.
2. dTDP-glucose => dTDP-4-oxo-6-deoxy-D-glucose. dTDP-glucose <=> dTDP-4-oxo-6-deoxy-D-glucose + H2O (R06513, EC 4.2.1.46). Catalysed by dTDP-glucose 4,6-dehydratase: A0U92_14275.
3. dTDP-4-oxo-6-deoxy-D-glucose <=> dTDP-4-dehydro-beta-L-rhamnose (R06514, EC 5.1.3.13). Catalysed by dTDP-4-dehydrorhamnose 3,5-epimerase: A0U92_14265, A0U92_10660.
4. dTDP-4-dehydro-beta-L-rhamnose => dTDP-L-rhamnose. dTDP-L-rhamnose + NADP+ <=> dTDP-4-dehydro-beta-L-rhamnose + NADPH + H+ (R02777, EC 1.1.1.133). Catalysed by dTDP-4-dehydrorhamnose reductase: A0U92_14260.

[Further reactions]
  UDP-glucose => UDP-glucuronate. UDP-glucose + H2O + 2 NAD+ <=> UDP-glucuronate + 2 NADH + 2 H+ (R00286, EC 1.1.1.22). Catalysed by UDPglucose 6-dehydrogenase: A0U92_04885.
  D-Glucose 1-phosphate <=> CDP-glucose. CTP + D-Glucose 1-phosphate <=> Diphosphate + CDP-glucose (R00956, EC 2.7.7.33). Catalysed by glucose-1-phosphate cytidylyltransferase: A0U92_10670.
  D-Mannose 1-phosphate <=> GDP-mannose. GTP + D-Mannose 1-phosphate <=> Diphosphate + GDP-mannose (R00885, EC 2.7.7.13). Catalysed by mannose-1-phosphate guanylyltransferase / mannose-6-phosphate isomerase: cpsB (A0U92_11945).
  D-Glucose 1-phosphate <=> UDP-glucose. UTP + D-Glucose 1-phosphate <=> Diphosphate + UDP-glucose (R00289, EC 2.7.7.9). Catalysed by UTP--glucose-1-phosphate uridylyltransferase: A0U92_07790.
  N-Acetyl-alpha-D-glucosamine 1-phosphate => UDP-N-acetyl-alpha-D-glucosamine. UTP + N-Acetyl-alpha-D-glucosamine 1-phosphate <=> Diphosphate + UDP-N-acetyl-alpha-D-glucosamine (R00416, EC 2.7.7.23). Catalysed by bifunctional UDP-N-acetylglucosamine pyrophosphorylase / glucosamine-1-phosphate N-acetyltransferase: glmU (A0U92_08585).

[Other genes on the map]
  A0U92_07470: UDP-glucose 4-epimerase GalE [K01784; EC 5.1.3.2]
  A0U92_13470: UDP-galactopyranose mutase [K01854; EC 5.4.99.9]
  A0U92_06140: protein CapI [K08679; EC 5.1.3.6]
  A0U92_07795: phosphomannomutase [K01840; EC 5.4.2.8]

[Modules complete in this genome]
  dTDP-L-Rha biosynthesis, Glc-1P => dTDP-L-Rha (M00793)
